Organism: Buceros rhinoceros silvestris. Proteins placed by automatic annotation (unreviewed entries).

Sub-pathway: D-glyceraldehyde 3-phosphate and acetaldehyde from 2-deoxy-alpha-D-ribose 1-phosphate
Step 2 of 2: deoxyribose-phosphate aldolase (EC 4.1.2.4). Genes: N320_11904 (A0A091HIG7)
  2-deoxy-D-ribose 5-phosphate = D-glyceraldehyde 3-phosphate + acetaldehyde [RHEA:12821]

Pathway: 2-deoxy-D-ribose 1-phosphate degradation (carbohydrate degradation) in Buceros rhinoceros silvestris.
